Organism: Musa acuminata
Source: MapMan bin assignment (PLAZA 5.0)

Genes assigned to this bin (1):
- Ma02_g16110

MapMan bin: Coenzyme metabolism > tetrahydrofolate metabolism > dihydrofolate reductase
Identifier: 7.5.5
Parent bin: Coenzyme metabolism > tetrahydrofolate metabolism
